A KEGG organism pathway
Organism: Sodalis endosymbiont of Henestaris halophilus (Prokaryotes > Bacteria > Enterobacteria > Sodalis)
The steps and any description are KEGG's general ones. This genome's genes are matched to them by orthology.
Only part of this genome's gene assignments is listed here.

Reaction sequence 1
1. Acetyl-CoA <=> Acetyl phosphate. Acetyl-CoA + Orthophosphate <=> CoA + Acetyl phosphate (R00230, EC 2.3.1.8). Catalysed by phosphate acetyltransferase: pta (HBA_0600).
2. Acetyl phosphate <=> Acetate. ATP + Acetate <=> ADP + Acetyl phosphate (R00315, EC 2.7.2.1). Catalysed by acetate kinase: ackA (HBA_0599).

This pathway is Taurine and hypotaurine metabolism - Sodalis endosymbiont of Henestaris halophilus.
KEGG pathway seny00430
Class: Metabolism > Metabolism of other amino acids

Modules complete in this genome
* Phosphate acetyltransferase-acetate kinase pathway, acetyl-CoA => acetate (M00579)
